L-isoleucine biosynthesis in Agaricicola taiwanensis

Class: Amino-acid biosynthesis. Proteins placed by automatic annotation (unreviewed entries).

Sub-pathway: 2-oxobutanoate from L-threonine
Step 1 of 1: threonine ammonia-lyase (EC 4.3.1.19). Genes: ilvA (GCM10007276_13440, A0A8J2VW73)
  L-threonine = 2-oxobutanoate + NH4(+) [RHEA:22108]

Sub-pathway: 2-oxobutanoate from pyruvate
Step 1 of 3: (R)-citramalate synthase (EC 2.3.3.21). Genes: GCM10007276_13830 (A0A8J2YEM5)
  pyruvate + acetyl-CoA + H2O = (3R)-citramalate + CoA + H(+) [RHEA:19045]

Sub-pathway: L-isoleucine from 2-oxobutanoate
Step 1 of 4: acetolactate synthase (EC 2.2.1.6). Genes: GCM10007276_19910 (A0A8J3DSQ6), ilvH (GCM10007276_19920, A0A8J3DVW9)
  2 pyruvate + H(+) = (2S)-2-acetolactate + CO2 [RHEA:25249]
Step 2 of 4: ketol-acid reductoisomerase (NADP(+)) (EC 1.1.1.86); ketol-acid reductoisomerase [NAD(P)(+)] (EC 1.1.1.383). Genes: ilvC (GCM10007276_19950, A0A8J2YHC3)
  (2R)-2,3-dihydroxy-3-methylbutanoate + NADP(+) = (2S)-2-acetolactate + NADPH + H(+) [RHEA:22068]
  (2R,3R)-2,3-dihydroxy-3-methylpentanoate + NADP(+) = (S)-2-ethyl-2-hydroxy-3-oxobutanoate + NADPH + H(+) [RHEA:13493]
Step 3 of 4: dihydroxy-acid dehydratase (EC 4.2.1.9). Genes: ilvD (GCM10007276_33750, A0A8J3E0H7)
  (2R)-2,3-dihydroxy-3-methylbutanoate = 3-methyl-2-oxobutanoate + H2O [RHEA:24809]
  (2R,3R)-2,3-dihydroxy-3-methylpentanoate = (S)-3-methyl-2-oxopentanoate + H2O [RHEA:27694]
Step 4 of 4: branched-chain-amino-acid transaminase (EC 2.6.1.42). Genes: ilvE (GCM10007276_16990, A0A8J2VND0)
  L-valine + 2-oxoglutarate = 3-methyl-2-oxobutanoate + L-glutamate [RHEA:24813]
  L-leucine + 2-oxoglutarate = 4-methyl-2-oxopentanoate + L-glutamate [RHEA:18321]
  L-isoleucine + 2-oxoglutarate = (S)-3-methyl-2-oxopentanoate + L-glutamate [RHEA:24801]
